Biotin biosynthesis in Microthyrium microscopicum

Class: Cofactor biosynthesis. Proteins placed by automatic annotation (unreviewed entries).

Other members. Genes: BT63DRAFT_477171 (A0A6A6UJI4), BT63DRAFT_384874 (A0A6A6ULR6)
